# Benzoate degradation - Marinibacterium sp. SX1
KEGG pathway masx00362
Organism: Marinibacterium sp. SX1 (Prokaryotes > Bacteria > Alphaproteobacteria > Marinibacterium)
Genes are placed on KEGG's reference pathway by orthology. The organism may not use every step.
Only part of this genome's gene assignments is listed here.
Class: Metabolism > Xenobiotics biodegradation and metabolism

Reactions
  2-Maleylacetate => 3-Oxoadipate. 3-Oxoadipate + NAD+ <=> 2-Maleylacetate + NADH + H+ (R02988, EC 1.3.1.32). Catalysed by maleylacetate reductase: ACK3BB_23305.
  3-Oxoadipyl-CoA => Succinyl-CoA + Acetyl-CoA. Succinyl-CoA + Acetyl-CoA <=> CoA + 3-Oxoadipyl-CoA (R00829, EC 2.3.1.174). Catalysed by 3-oxoadipyl-CoA thiolase: pcaF (ACK3BB_11925).
  2-Maleylacetate => 3-Oxoadipate. 3-Oxoadipate + NADP+ <=> 2-Maleylacetate + NADPH + H+ (R02989, EC 1.3.1.32). Catalysed by maleylacetate reductase: ACK3BB_23305.
  Benzoate => (1R,6S)-1,6-Dihydroxycyclohexa-2,4-diene-1-carboxylate. Benzoate + NADH + H+ + Oxygen <=> (1R,6S)-1,6-Dihydroxycyclohexa-2,4-diene-1-carboxylate + NAD+ (R05621, EC 1.14.12.10). Catalysed by benzoate/toluate 1,2-dioxygenase subunit beta: benB (ACK3BB_24870).
  Benzoate => (1R,6S)-1,6-Dihydroxycyclohexa-2,4-diene-1-carboxylate. Benzoate + NADPH + H+ + Oxygen <=> (1R,6S)-1,6-Dihydroxycyclohexa-2,4-diene-1-carboxylate + NADP+ (R05622, EC 1.14.12.10). Catalysed by benzoate/toluate 1,2-dioxygenase subunit beta: benB.
